L-proline biosynthesis in Shouchella lonarensis

Class: Amino-acid biosynthesis. Proteins placed by automatic annotation (unreviewed entries).

Sub-pathway: L-glutamate 5-semialdehyde from L-ornithine
Step 1 of 1: ornithine aminotransferase (EC 2.6.1.13). Genes: rocD (SAMN05421737_109114, A0A1G6M7B9)
  a 2-oxocarboxylate + L-ornithine = L-glutamate 5-semialdehyde + an L-alpha-amino acid [RHEA:13877]

Sub-pathway: L-proline from L-glutamate 5-semialdehyde
Step 1 of 1: pyrroline-5-carboxylate reductase (EC 1.5.1.2). Genes: proC (SAMN05421737_11033, A0A1G6MIV0)
  L-proline + NADP(+) = (S)-1-pyrroline-5-carboxylate + NADPH + 2 H(+) [RHEA:14109]
  L-proline + NAD(+) = (S)-1-pyrroline-5-carboxylate + NADH + 2 H(+) [RHEA:14105]
